Cysteine biosynthesis in Methylocapsa D3K7

Genome GCF_029855125.1 (Alphaproteobacteria); 7 of 8 orthologous groups present.

- CysN, Sulfate adenylyltransferase large subunit (COG2895; EC 2.7.7.4): QEV83_RS03690 (WP_280129915.1, 640 aa)
- CysC, Adenylylsulfate kinase (COG0529; EC 2.7.1.25): QEV83_RS03690 (WP_280129915.1, 640 aa)
- CysH, Phosphoadenylyl sulfate (PAPS) reductase (COG0175; EC 1.8.4.8): QEV83_RS03695 (WP_280130955.1, 283 aa), QEV83_RS14880 (WP_280128479.1, 244 aa)
- CysJ, Sulfite reductase alpha subunit (flavoprotein) (COG0369; EC 1.8.1.2): QEV83_RS06360 (WP_280130379.1, 547 aa)
- CysI, Sulfite reductase beta subunit (hemoprotein) (COG0155; EC 1.8.1.2): QEV83_RS04140 (WP_280129992.1, 436 aa), QEV83_RS06355 (WP_280130378.1, 596 aa), QEV83_RS14875 (WP_280128478.1, 552 aa)
- CysE, Serine acetyltransferase (COG1045; EC 2.3.1.30): QEV83_RS02025 (WP_280129631.1, 317 aa), QEV83_RS10705 (WP_280127732.1, 276 aa), QEV83_RS15070 (WP_280128513.1, 1366 aa), QEV83_RS19080 (WP_280129219.1, 277 aa)
- CysK, Cysteine synthase (COG0031; EC 2.5.1.47): QEV83_RS07465 (WP_280130573.1, 331 aa), QEV83_RS13095 (WP_280128166.1, 343 aa)
Not found in this genome: MET3 (COG2046)
